Glycolysis in Thermobispora bispora DSM 43833

Class: Carbohydrate degradation. Proteins placed by automatic annotation (unreviewed entries).

Sub-pathway: D-glyceraldehyde 3-phosphate and glycerone phosphate from D-glucose
Step 2 of 4: glucose-6-phosphate isomerase (EC 5.3.1.9). Genes: pgi (Tbis_1982, D6Y1T8)
  alpha-D-glucose 6-phosphate = beta-D-fructose 6-phosphate [RHEA:11816]
Step 3 of 4: diphosphate--fructose-6-phosphate 1-phosphotransferase (EC 2.7.1.90). Genes: pfp (Tbis_1326, D6Y9C4)
  beta-D-fructose 6-phosphate + diphosphate = beta-D-fructose 1,6-bisphosphate + phosphate + H(+) [RHEA:13613]
Step 4 of 4: fructose-bisphosphate aldolase (EC 4.1.2.13). Genes: Tbis_0178 (D6Y2U9)
  beta-D-fructose 1,6-bisphosphate = D-glyceraldehyde 3-phosphate + dihydroxyacetone phosphate [RHEA:14729]

Sub-pathway: D-glyceraldehyde 3-phosphate from glycerone phosphate
Step 1 of 1: triose-phosphate isomerase (EC 5.3.1.1). Genes: tpiA (Tbis_1991, D6Y1U7)
  D-glyceraldehyde 3-phosphate = dihydroxyacetone phosphate [RHEA:18585]

Sub-pathway: pyruvate from D-glyceraldehyde 3-phosphate
Step 2 of 5: phosphoglycerate kinase (EC 2.7.2.3). Genes: pgk (Tbis_1992, D6Y1U8)
  (2R)-3-phosphoglycerate + ATP = (2R)-3-phospho-glyceroyl phosphate + ADP [RHEA:14801]
Step 3 of 5: phosphoglycerate mutase (2,3-diphosphoglycerate-dependent) (EC 5.4.2.11); phosphoglycerate mutase (2,3-diphosphoglycerate-independent) (EC 5.4.2.12). Genes: gpmA (Tbis_0496, D6Y4U9)
  (2R)-2-phosphoglycerate = (2R)-3-phosphoglycerate [RHEA:15901]
Step 4 of 5: phosphopyruvate hydratase (EC 4.2.1.11). Genes: eno (Tbis_3132, D6Y890)
  (2R)-2-phosphoglycerate = phosphoenolpyruvate + H2O [RHEA:10164]
Step 5 of 5: pyruvate kinase (EC 2.7.1.40). Genes: Tbis_1461 (D6YA36)
  pyruvate + ATP = phosphoenolpyruvate + ADP + H(+) [RHEA:18157]
